Phosphotransferase system (PTS) - Pectobacterium aroidearum
KEGG pathway pari02060
Organism: Pectobacterium aroidearum (Prokaryotes > Bacteria > Enterobacteria > Pectobacterium)
The steps and any description are KEGG's general ones. This genome's genes are matched to them by orthology.
Class: Environmental Information Processing > Membrane transport

The phosphoenolpyruvate (PEP)-dependent phosphotransferase system (PTS) is a major mechanism used by bacteria for uptake of carbohydrates, particularly hexoses, hexitols, and disaccharides, where the source of energy is from PEP. The PTS consists of two general components, enzyme I (EI) and histidine phosphocarrier protein (HPr), and of membrane-bound sugar specific permeases (enzymes II). Each enzyme II (EII) complex consists of one or two hydrophobic integral membrane domains (domains C and D) and two hydrophilic domains (domains A and B). EII complexes may exist as distinct proteins or as a single multidomain protein. The PTS catalyzes the uptake of carbohydrates and their conversion into their respective phosphoesters during transport. There are four successive phosphoryl transfers in the PTS. Initial autophosphorylation of EI, using PEP as a substrate, is followed by transfer of the phosphoryl group from EI to HPr. EIIA catalyzes the self-phosphoryl transfer from HPr after which the phosphoryl group is transferred to histidine or cysteine residues of EIIB. The sugar is transported through the membrane-bound EIIC and is phosphorylated by the appropriate sugar-specific EIIB.

[Interactions and regulation (reference wiring, genes placed by orthology)]
- ptsI activates ptsH by phosphorylation.
- ptsH activates the complex of crr + ptsG, I2D83_15975 [nagE], the complex of I2D83_06570 [malX] + crr, I2D83_20110 [scrA], bglF/I2D83_15255 [bglF]/I2D83_18955 [bglF], the complex of ascF + crr, the complex of treB + crr, crr, the complex of I2D83_00050 [celB] group (I2D83_00050 [celB], I2D83_00180 [celB], I2D83_04550 [celB], I2D83_09970 [celB]) + I2D83_00045 [celA]/I2D83_00175 [celA]/I2D83_04540 [celA] + I2D83_00055 [celC] group (I2D83_00055 [celC], I2D83_04555 [celC], I2D83_07015 [celC], I2D83_09965 [celC]), I2D83_21565 [mtlA], the complex of I2D83_10460 [manZ] + I2D83_10465 [manY] + manX, the complex of I2D83_04065 [ulaA]/I2D83_10610 [ulaA] + I2D83_04075 [ulaC]/I2D83_10600 [ulaC] + I2D83_04070 [ulaB]/I2D83_10615 [ulaB] and the complex of I2D83_01555 [gfrD] + I2D83_01550 [gfrC] + I2D83_01535 [gfrA] by phosphorylation.
- The complex of crr + ptsG is linked to D-Glucose 6-phosphate (relation type not given).
- The complex of I2D83_10460 [manZ] + I2D83_10465 [manY] + manX is linked to D-Mannose 6-phosphate (relation type not given).
- I2D83_15975 [nagE] is linked to N-Acetyl-D-glucosamine 6-phosphate (relation type not given).
- The complex of I2D83_06570 [malX] + crr is linked to Maltose 6'-phosphate/D-Glucose 6-phosphate (relation type not given).
- The complex of I2D83_01555 [gfrD] + I2D83_01550 [gfrC] + I2D83_01535 [gfrA] is linked to Fructoselysine 6-phosphate/Glucoselysine-6-phosphate (relation type not given).
- bglF/I2D83_15255 [bglF]/I2D83_18955 [bglF] is linked to Arbutin 6-phosphate/Salicin 6-phosphate (relation type not given).
- I2D83_20110 [scrA] is linked to Sucrose 6-phosphate (relation type not given).
- The complex of ascF + crr is linked to Arbutin 6-phosphate/Salicin 6-phosphate/6-Phospho-beta-D-glucosyl-(1,4)-D-glucose (relation type not given).
- crr is linked to N-Acetylmuramic acid 6-phosphate (relation type not given).
- The complex of treB + crr is linked to alpha,alpha'-Trehalose 6-phosphate (relation type not given).
- I2D83_21565 [mtlA] is linked to D-Mannitol 1-phosphate (relation type not given).
- The complex of I2D83_04065 [ulaA]/I2D83_10610 [ulaA] + I2D83_04075 [ulaC]/I2D83_10600 [ulaC] + I2D83_04070 [ulaB]/I2D83_10615 [ulaB] is linked to L-Ascorbate 6-phosphate (relation type not given).
- The complex of I2D83_00050 [celB] group + I2D83_00045 [celA]/I2D83_00175 [celA]/I2D83_04540 [celA] + I2D83_00055 [celC] group is linked to N,N'-Diacetylchitobiose 6'-phosphate/6-Phospho-beta-D-glucosyl-(1,4)-D-glucose (relation type not given).
- ptsI activates fruB/ptsH by phosphorylation.
- fruB/ptsH activates fruA group (fruA, I2D83_20220 [fruA], I2D83_20215 [fruAb], I2D83_20210 [fruB]) by phosphorylation.
- D-Glucose is linked to the complex of crr + ptsG (relation type not given).
- D-Mannose is linked to the complex of I2D83_10460 [manZ] + I2D83_10465 [manY] + manX (relation type not given).
- fruK is linked to beta-D-Fructose 1,6-bisphosphate (relation type not given).
- N-Acetyl-D-glucosamine is linked to I2D83_15975 [nagE] (relation type not given).
- Maltose/D-Glucose is linked to the complex of I2D83_06570 [malX] + crr (relation type not given).
- Fructoselysine/Glucoselysine is linked to the complex of I2D83_01555 [gfrD] + I2D83_01550 [gfrC] + I2D83_01535 [gfrA] (relation type not given).
- ptsP activates npr by phosphorylation.
- npr activates ptsN by phosphorylation.
- Sucrose is linked to I2D83_20110 [scrA] (relation type not given).
- Arbutin/Salicin is linked to bglF/I2D83_15255 [bglF]/I2D83_18955 [bglF] (relation type not given).
- Arbutin/Salicin/Cellobiose is linked to the complex of ascF + crr (relation type not given).
- Nitrogen is linked to ptsN (relation type not given).
- alpha,alpha-Trehalose is linked to the complex of treB + crr (relation type not given).
- N-Acetylmuramate is linked to crr (relation type not given).
- Mannitol is linked to I2D83_21565 [mtlA] (relation type not given).
- Ascorbate is linked to the complex of I2D83_04065 [ulaA]/I2D83_10610 [ulaA] + I2D83_04075 [ulaC]/I2D83_10600 [ulaC] + I2D83_04070 [ulaB]/I2D83_10615 [ulaB] (relation type not given).
- Cellobiose/Chitobiose is linked to the complex of I2D83_00050 [celB] group + I2D83_00045 [celA]/I2D83_00175 [celA]/I2D83_04540 [celA] + I2D83_00055 [celC] group (relation type not given).

[Genes]
- ptsI (I2D83_17940): phosphoenolpyruvate-protein phosphotransferase PtsI [K08483; EC 2.7.3.9]
- ptsH (I2D83_17935): phosphocarrier protein Hpr [K02784]
- crr (I2D83_17945): PTS glucose transporter subunit IIA [K02777; EC 2.7.1.-]
- ptsG (I2D83_13315): PTS glucose transporter subunit IIBC [K02779; EC 2.7.1.199]
- I2D83_15975: PTS transporter subunit EIIBC [K02804; EC 2.7.1.193]
- I2D83_06570: PTS transporter subunit EIIC [K02791; EC 2.7.1.199, 2.7.1.208]
- I2D83_20110: PTS sucrose transporter subunit IIBC [K02810; EC 2.7.1.211]
- bglF (I2D83_13030): PTS beta-glucoside transporter subunit IIABC [K02757; EC 2.7.1.-]
- I2D83_15255: PTS glucose transporter subunit IIA [K02757; EC 2.7.1.-]
- I2D83_18955: PTS glucose transporter subunit IIA [K02757; EC 2.7.1.-]
- ascF (I2D83_11490): PTS cellobiose/arbutin/salicin transporter subunit IIBC [K02753; EC 2.7.1.-]
- treB (I2D83_07625): PTS trehalose transporter subunit IIBC [K02819; EC 2.7.1.201]
- I2D83_21565: PTS mannitol transporter subunit IICBA [K02800; EC 2.7.1.197]
- I2D83_00055: PTS lactose/cellobiose transporter subunit IIA [K02759; EC 2.7.1.196, 2.7.1.205]
- I2D83_04555: PTS lactose/cellobiose transporter subunit IIA [K02759; EC 2.7.1.196, 2.7.1.205]
- I2D83_07015: PTS lactose/cellobiose transporter subunit IIA [K02759; EC 2.7.1.196, 2.7.1.205]
- I2D83_09965: PTS lactose/cellobiose transporter subunit IIA [K02759; EC 2.7.1.196, 2.7.1.205]
- I2D83_00045: PTS sugar transporter subunit IIB [K02760; EC 2.7.1.196, 2.7.1.205]
- I2D83_00175: PTS sugar transporter subunit IIB [K02760; EC 2.7.1.196, 2.7.1.205]
- I2D83_04540: PTS sugar transporter subunit IIB [K02760; EC 2.7.1.196, 2.7.1.205]
- I2D83_00050: PTS sugar transporter subunit IIC [K02761]
- I2D83_00180: PTS cellobiose transporter subunit IIC [K02761]
- I2D83_04550: PTS sugar transporter subunit IIC [K02761]
- I2D83_09970: PTS sugar transporter subunit IIC [K02761]
- manX (I2D83_10470): PTS mannose transporter subunit IIAB [K02794; EC 2.7.1.191]
- I2D83_10465: PTS mannose/fructose/sorbose transporter subunit IIC [K02795]
- I2D83_10460: PTS mannose transporter subunit IID [K02796]
- I2D83_01535: PTS fructose transporter subunit IIA [K19506; EC 2.7.1.-]
- I2D83_01550: PTS sugar transporter subunit IIC [K19508]
- I2D83_01555: PTS system mannose/fructose/sorbose family transporter subunit IID [K19509]
- I2D83_04075: PTS sugar transporter subunit IIA [K02821; EC 2.7.1.194]
- I2D83_10600: PTS sugar transporter subunit IIA [K02821; EC 2.7.1.194]
- I2D83_04070: PTS sugar transporter subunit IIB [K02822; EC 2.7.1.194]
- I2D83_10615: PTS sugar transporter subunit IIB [K02822; EC 2.7.1.194]
- I2D83_04065: PTS ascorbate transporter subunit IIC [K03475]
- I2D83_10610: PTS sugar transporter subunit IIC [K03475]
- fruB (I2D83_09120): fused PTS fructose transporter subunit IIA/HPr protein [K11183; EC 2.7.1.202]
- fruA (I2D83_09130): PTS fructose transporter subunit IIBC [K02770; EC 2.7.1.202]
- I2D83_20220: PTS fructose transporter subunit IIC [K02770; EC 2.7.1.202]
- I2D83_20215: PTS fructose transporter subunit IIB [K02769; EC 2.7.1.202]
- I2D83_20210: PTS sugar transporter subunit IIA [K02768; EC 2.7.1.202]
- fruK (I2D83_09125): 1-phosphofructokinase [K00882; EC 2.7.1.56]
- ptsP (I2D83_17445): phosphoenolpyruvate--protein phosphotransferase [K08484; EC 2.7.3.9]
- npr (I2D83_20510): PTS phosphocarrier protein NPr [K08485]
- ptsN (I2D83_20500): PTS IIA-like nitrogen regulatory protein PtsN [K02806; EC 2.7.1.-]
